Organism: Propionibacterium freudenreichii subsp. shermanii CIRM-BIA1. Proteins placed by automatic annotation (unreviewed entries).

Sub-pathway: menaquinol from 1,4-dihydroxy-2-naphthoate
Step 1 of 2: 1,4-dihydroxy-2-naphthoate polyprenyltransferase (EC 2.5.1.74). Genes: menA (PFREUD_05080, D7GIW7)
  an all-trans-polyprenyl diphosphate + 1,4-dihydroxy-2-naphthoate + H(+) = a 2-demethylmenaquinol + CO2 + diphosphate [RHEA:26478]
Step 2 of 2: demethylmenaquinone methyltransferase (EC 2.1.1.163). Genes: menG (PFREUD_05100, D7GIW9)
  a 2-demethylmenaquinol + S-adenosyl-L-methionine = a menaquinol + S-adenosyl-L-homocysteine + H(+) [RHEA:42640]

Not placed at a step:
Member: o-succinylbenzoate synthase (EC 4.2.1.113). Genes: menC (PFREUD_07480, D7GCL8)
  (1R,6R)-6-hydroxy-2-succinyl-cyclohexa-2,4-diene-1-carboxylate = 2-succinylbenzoate + H2O [RHEA:10196]
Member: 2-succinyl-5-enolpyruvyl-6-hydroxy-3-cyclohexene-1-carboxylic-acid synthase (EC 2.2.1.9). Genes: menD (PFREUD_07490, D7GCL9)
  isochorismate + 2-oxoglutarate + H(+) = 5-enolpyruvoyl-6-hydroxy-2-succinyl-cyclohex-3-ene-1-carboxylate + CO2 [RHEA:25593]
Member: 1,4-dihydroxy-2-naphthoyl-CoA synthase (EC 4.1.3.36). Genes: menB (PFREUD_07540, D7GCM4)
  2-succinylbenzoyl-CoA + H(+) = 1,4-dihydroxy-2-naphthoyl-CoA + H2O [RHEA:26562]

Pathway: menaquinone biosynthesis (quinol/quinone metabolism) in Propionibacterium freudenreichii subsp. shermanii CIRM-BIA1.
